UMP biosynthesis via salvage pathway in Simkania negevensis Z

Class: Pyrimidine metabolism. Proteins placed by automatic annotation (unreviewed entries).

Sub-pathway: UMP from uridine
Step 1 of 1: uridine/cytidine kinase (EC 2.7.1.48). Genes: udk (SNE_A10020, F8L7X7)
  cytidine + ATP = CMP + ADP + H(+) [RHEA:24674]
  uridine + ATP = UMP + ADP + H(+) [RHEA:16825]
